Path2Models BMID000000141814: Novobiocin biosynthesis
Organism: Trypanosoma brucei brucei (strain 927/4 GUTat10.1)
1 reaction and 2 genes.
The model assigns no subsystems; reactions are grouped by the KEGG pathway of their KEGG reaction, so a group may be only a fragment of its pathway. Arrows are two-way because the pipeline did not curate directions.

- 2-oxoglutarate + L-tyrosine zwitterion ⇌ 3-(4-hydroxyphenyl)pyruvate + L-glutamate in the intracellular. L-tyrosine:2-oxoglutarate aminotransferase (EC 2.6.1.1, 2.6.1.5, 2.6.1.57, 2.6.1.9), encoded by Tb10_70_3710 or Tb11_02_2740.

Genes: Tb10_70_3710, Tb11_02_2740